# Aminoacyl-tRNA biosynthesis - Alkalimarinus sediminis
KEGG pathway asem00970
Organism: Alkalimarinus sediminis (Prokaryotes > Bacteria > other Gammaproteobacteria > Alkalimarinus)
Projected from a reference pathway through KEGG orthologs, so not all of it need apply to this organism.
Class: Genetic Information Processing > Translation

[Reactions]
L-Tyrosine => L-Tyrosyl-tRNA(Tyr). ATP + L-Tyrosine + tRNA(Tyr) <=> AMP + Diphosphate + L-Tyrosyl-tRNA(Tyr) (R02918, EC 6.1.1.1). Catalysed by tyrosyl-tRNA synthetase: tyrS (NNL22_01865).
L-Alanine => L-Alanyl-tRNA. ATP + L-Alanine + tRNA(Ala) <=> AMP + Diphosphate + L-Alanyl-tRNA (R03038, EC 6.1.1.7). Catalysed by alanyl-tRNA synthetase: alaS (NNL22_09410).
L-Arginine => L-Arginyl-tRNA(Arg). ATP + L-Arginine + tRNA(Arg) <=> AMP + Diphosphate + L-Arginyl-tRNA(Arg) (R03646, EC 6.1.1.19). Catalysed by arginyl-tRNA synthetase: argS (NNL22_13485).
L-Asparagine => L-Asparaginyl-tRNA(Asn). ATP + L-Asparagine + tRNA(Asn) <=> AMP + Diphosphate + L-Asparaginyl-tRNA(Asn) (R03648, EC 6.1.1.22). Catalysed by asparaginyl-tRNA synthetase: asnS (NNL22_00535).
L-Asparaginyl-tRNA(Asn) => L-Aspartyl-tRNA(Asn). L-Asparaginyl-tRNA(Asn) + L-Glutamate + Orthophosphate + ADP <=> L-Aspartyl-tRNA(Asn) + L-Glutamine + ATP + H2O (R04212, EC 6.3.5.6). Catalysed by aspartyl-tRNA(Asn)/glutamyl-tRNA(Gln) amidotransferase subunit A: gatA (NNL22_10635); aspartyl-tRNA(Asn)/glutamyl-tRNA(Gln) amidotransferase subunit B: gatB (NNL22_10640); aspartyl-tRNA(Asn)/glutamyl-tRNA(Gln) amidotransferase subunit C: gatC (NNL22_10630).
L-Cysteine => L-Cysteinyl-tRNA(Cys). ATP + L-Cysteine + tRNA(Cys) <=> AMP + Diphosphate + L-Cysteinyl-tRNA(Cys) (R03650, EC 6.1.1.16). Catalysed by cysteinyl-tRNA synthetase: cysS (NNL22_07680).
L-Glutamine => Glutaminyl-tRNA. ATP + L-Glutamine + tRNA(Gln) <=> AMP + Diphosphate + Glutaminyl-tRNA (R03652, EC 6.1.1.18). Catalysed by glutaminyl-tRNA synthetase: NNL22_07685.
Glutaminyl-tRNA => L-Glutamyl-tRNA(Gln). Glutaminyl-tRNA + L-Glutamate + Orthophosphate + ADP <=> L-Glutamyl-tRNA(Gln) + L-Glutamine + ATP + H2O (R03905, EC 6.3.5.7). Catalysed by aspartyl-tRNA(Asn)/glutamyl-tRNA(Gln) amidotransferase subunit A: gatA; aspartyl-tRNA(Asn)/glutamyl-tRNA(Gln) amidotransferase subunit B: gatB; aspartyl-tRNA(Asn)/glutamyl-tRNA(Gln) amidotransferase subunit C: gatC.
Glycine => Glycyl-tRNA(Gly). ATP + Glycine + tRNA(Gly) <=> AMP + Diphosphate + Glycyl-tRNA(Gly) (R03654, EC 6.1.1.14). Catalysed by glycyl-tRNA synthetase alpha chain: glyQ (NNL22_00085); glycyl-tRNA synthetase beta chain: glyS (NNL22_00080).
L-Histidine => L-Histidyl-tRNA(His). ATP + L-Histidine + tRNA(His) <=> AMP + Diphosphate + L-Histidyl-tRNA(His) (R03655, EC 6.1.1.21). Catalysed by histidyl-tRNA synthetase: hisS (NNL22_04765).
L-Isoleucine => L-Isoleucyl-tRNA(Ile). ATP + L-Isoleucine + tRNA(Ile) <=> AMP + Diphosphate + L-Isoleucyl-tRNA(Ile) (R03656, EC 6.1.1.5). Catalysed by isoleucyl-tRNA synthetase: ileS (NNL22_12775).
L-Leucine => L-Leucyl-tRNA. ATP + L-Leucine + tRNA(Leu) <=> AMP + Diphosphate + L-Leucyl-tRNA (R03657, EC 6.1.1.4). Catalysed by leucyl-tRNA synthetase: leuS (NNL22_02625).
L-Lysine => L-Lysyl-tRNA. ATP + L-Lysine + tRNA(Lys) <=> AMP + Diphosphate + L-Lysyl-tRNA (R03658, EC 6.1.1.6). Catalysed by lysyl-tRNA synthetase, class II: lysS (NNL22_10740).
L-Methionine => L-Methionyl-tRNA. ATP + L-Methionine + tRNA(Met) <=> AMP + Diphosphate + L-Methionyl-tRNA (R03659, EC 6.1.1.10). Catalysed by methionyl-tRNA synthetase: metG (NNL22_03355).
L-Methionyl-tRNA + 10-Formyltetrahydrofolate <=> Tetrahydrofolate + N-Formylmethionyl-tRNA (R03940, EC 2.1.2.9). Catalysed by methionyl-tRNA formyltransferase: fmt (NNL22_00120).
L-Phenylalanine => L-Phenylalanyl-tRNA(Phe). ATP + L-Phenylalanine + tRNA(Phe) <=> AMP + Diphosphate + L-Phenylalanyl-tRNA(Phe) (R03660, EC 6.1.1.20). Catalysed by phenylalanyl-tRNA synthetase alpha chain: pheS (NNL22_03810); phenylalanyl-tRNA synthetase beta chain: pheT (NNL22_03815).
L-Proline => L-Prolyl-tRNA(Pro). ATP + L-Proline + tRNA(Pro) <=> AMP + Diphosphate + L-Prolyl-tRNA(Pro) (R03661, EC 6.1.1.15). Catalysed by prolyl-tRNA synthetase: NNL22_04240.
L-Serine => L-Seryl-tRNA(Ser). ATP + L-Serine + tRNA(Ser) <=> AMP + Diphosphate + L-Seryl-tRNA(Ser) (R03662, EC 6.1.1.11). Catalysed by seryl-tRNA synthetase: serS (NNL22_05660).
L-Threonine => L-Threonyl-tRNA(Thr). ATP + L-Threonine + tRNA(Thr) <=> AMP + Diphosphate + L-Threonyl-tRNA(Thr) (R03663, EC 6.1.1.3). Catalysed by threonyl-tRNA synthetase: thrS (NNL22_03790).
L-Tryptophan => L-Tryptophanyl-tRNA(Trp). ATP + L-Tryptophan + tRNA(Trp) <=> AMP + Diphosphate + L-Tryptophanyl-tRNA(Trp) (R03664, EC 6.1.1.2). Catalysed by tryptophanyl-tRNA synthetase: trpS (NNL22_00485), NNL22_04940.
L-Valine => L-Valyl-tRNA(Val). ATP + L-Valine + tRNA(Val) <=> AMP + Diphosphate + L-Valyl-tRNA(Val) (R03665, EC 6.1.1.9). Catalysed by valyl-tRNA synthetase: NNL22_09455.
L-Aspartate => L-Aspartyl-tRNA(Asp). tRNA(Asp) + L-Aspartate + ATP <=> L-Aspartyl-tRNA(Asp) + Diphosphate + AMP (R05577, EC 6.1.1.12). Catalysed by aspartyl-tRNA synthetase: aspS (NNL22_04295).
L-Glutamate => L-Glutamyl-tRNA(Glu). tRNA(Glu) + L-Glutamate + ATP <=> L-Glutamyl-tRNA(Glu) + Diphosphate + AMP (R05578, EC 6.1.1.17). Catalysed by glutamyl-tRNA synthetase: gltX (NNL22_07970).
L-Serine => L-Seryl-tRNA(Sec). ATP + L-Serine + tRNA(Sec) <=> AMP + Diphosphate + L-Seryl-tRNA(Sec) (R08218, EC 6.1.1.11). Catalysed by seryl-tRNA synthetase: serS.

[Other genes on the map]
NNL22_01880: tRNA-Ala [K14218]
NNL22_07965: tRNA-Ala [K14218]
NNL22_08960: tRNA-Ala [K14218]
NNL22_12630: tRNA-Ala [K14218]
NNL22_13670: tRNA-Ala [K14218]
NNL22_04085: tRNA-Arg [K14219]
NNL22_07665: tRNA-Arg [K14219]
NNL22_09385: tRNA-Arg [K14219]
NNL22_09390: tRNA-Arg [K14219]
NNL22_16560: tRNA-Arg [K14219]
NNL22_08740: tRNA-Asn [K14220]
NNL22_08800: tRNA-Asn [K14220]
NNL22_03705: tRNA-Asp [K14221]
NNL22_03715: tRNA-Asp [K14221]
NNL22_05860: tRNA-Cys [K14222]
NNL22_14040: tRNA-Gln [K14223]
NNL22_04805: tRNA-Glu [K14224]
NNL22_05905: tRNA-Glu [K14224]
NNL22_07960: tRNA-Glu [K14224]
NNL22_01940: tRNA-Gly [K14225]
NNL22_04825: tRNA-Gly [K14225]
NNL22_05855: tRNA-Gly [K14225]
NNL22_07660: tRNA-His [K14226]
NNL22_01875: tRNA-Ile [K14227]
NNL22_08965: tRNA-Ile [K14227]
NNL22_12635: tRNA-Ile [K14227]
NNL22_13675: tRNA-Ile [K14227]
NNL22_04680: tRNA-Leu [K14228]
NNL22_05865: tRNA-Leu [K14228]
NNL22_07655: tRNA-Leu [K14228]
NNL22_14215: tRNA-Leu [K14228]
NNL22_14430: tRNA-Leu [K14228]
NNL22_04350: tRNA-Lys [K14229]
NNL22_04355: tRNA-Lys [K14229]
NNL22_01680: tRNA-Ile [K14230]
NNL22_03535: tRNA-Met [K14230]
NNL22_03540: tRNA-Met [K14230]
NNL22_14065: tRNA-Met [K14230]
NNL22_02355: tRNA-Phe [K14231]
NNL22_03830: tRNA-Pro [K14232]
NNL22_07670: tRNA-Pro [K14232]
NNL22_08745: tRNA-Pro [K14232]
NNL22_05240: tRNA-Ser [K14233]
NNL22_05830: tRNA-Ser [K14233]
NNL22_09395: tRNA-Ser [K14233]
NNL22_01930: tRNA-Thr [K14234]
NNL22_01945: tRNA-Thr [K14234]
NNL22_04430: tRNA-Thr [K14234]
NNL22_01950: tRNA-Trp [K14235]
NNL22_01935: tRNA-Tyr [K14236]
NNL22_03700: tRNA-Val [K14237]
NNL22_03710: tRNA-Val [K14237]
NNL22_04425: tRNA-Val [K14237]
